Organism: Phytoactinopolyspora alkaliphila. Proteins placed by automatic annotation (unreviewed entries).

Sub-pathway: L-homoserine from L-aspartate
Step 1 of 3: aspartate kinase (EC 2.7.2.4). Genes: G1H11_11000 (A0A6N9YLP3)
  L-aspartate + ATP = 4-phospho-L-aspartate + ADP [RHEA:23776]
Step 2 of 3: aspartate-semialdehyde dehydrogenase (EC 1.2.1.11). Genes: asd (G1H11_10995, A0A6N9YLT6)
  L-aspartate 4-semialdehyde + phosphate + NADP(+) = 4-phospho-L-aspartate + NADPH + H(+) [RHEA:24284]
Step 3 of 3: homoserine dehydrogenase (EC 1.1.1.3). Genes: G1H11_22685 (A0A6N9YT42)
  L-homoserine + NAD(+) = L-aspartate 4-semialdehyde + NADH + H(+) [RHEA:15757]
  L-homoserine + NADP(+) = L-aspartate 4-semialdehyde + NADPH + H(+) [RHEA:15761]

Sub-pathway: L-methionine from L-homocysteine (MetH route)
Step 1 of 1: methionine synthase (EC 2.1.1.13). Genes: metH (G1H11_00480, A0A6N9YFX2), metH (G1H11_07855, A0A6N9YK25)
  (6S)-5-methyl-5,6,7,8-tetrahydrofolate + L-homocysteine = (6S)-5,6,7,8-tetrahydrofolate + L-methionine [RHEA:11172]

Sub-pathway: O-acetyl-L-homoserine from L-homoserine
Step 1 of 1: homoserine O-acetyltransferase (EC 2.3.1.31). Genes: metXA (G1H11_23365, A0A6N9YTF3)
  L-homoserine + acetyl-CoA = O-acetyl-L-homoserine + CoA [RHEA:13701]

Pathway: L-methionine biosynthesis via de novo pathway (amino-acid biosynthesis) in Phytoactinopolyspora alkaliphila.
